# Pseudomonas aeruginosa LW

Carbohydrate-active enzymes of this genome, by CAZy family (locus or protein name [GenBank protein]).
Taxonomy ID: 287
Lineage: cellular organisms; Bacteria; Pseudomonadati; Pseudomonadota; Gammaproteobacteria; Pseudomonadales; Pseudomonadaceae; Pseudomonas; group; Pseudomonas aeruginosa
Glycoside Hydrolases (GH) in 33 proteins; GlycosylTransferases (GT) in 48 proteins; Polysaccharide Lyases (PL) in 3 proteins; Carbohydrate Esterases (CE) in 4 proteins; Auxiliary Activitys (AA) in 1 proteins; Carbohydrate-Binding Modules (CBM) in 13 proteins

GH3 (2): CEK59_12560 [AZZ12426.1]; CEK59_04690 [AZZ10975.1]
GH13 (3): CEK59_09850 [AZZ11924.1]; CEK59_09905 [AZZ11934.1]; CEK59_09900 (TreS) [AZZ11933.1]
GH17+GT2 (1): CEK59_15475 [AZZ12976.1]
GH18+CBM12 (1): CEK59_08615 [AZZ11710.1]
GH19 (2): CEK59_07130 [AZZ11430.1]; CEK59_29420 [AZZ15588.1]
GH23 (3): CEK59_05415 [AZZ11113.1]; CEK59_00635 [AZZ10210.1]; CEK59_04610 [AZZ10960.1]
GH23+CBM50+CBM50+CBM50 (1): CEK59_11745 [AZZ12280.1]
GH24 (1): CEK59_11870 [AZZ12303.1]
GH39 (1): CEK59_08930 [AZZ11771.1]
GH50 (1): CEK59_16155 [AZZ13108.1]
GH73 (1): CEK59_15945 [AZZ13066.1]
GH77 (1): CEK59_09845 (MalQ) [AZZ11923.1]
GH102 (1): CEK59_15185 [AZZ12921.1]
GH103 (4): CEK59_31425 [AZZ15950.1]; CEK59_31385 (MltB) [AZZ15943.1]; CEK59_19535 [AZZ13724.1]; CEK59_15435 [AZZ12968.1]
GH166+CE21 (1): CEK59_04380 [AZZ10915.1]
GH186 (1): CEK59_23455 (MdoG) [AZZ14454.1]
GHnc (5): CEK59_16690 [AZZ13205.1]; CEK59_05830 [AZZ11188.1]; CEK59_08970 [AZZ11779.1]; CEK59_31390 [AZZ15944.1]; CEK59_04910 [AZZ16144.1]
GT1 (1): CEK59_02030 [AZZ10479.1]
GT2 (9): CEK59_23450 [AZZ14453.1]; CEK59_23045 [AZZ14376.1]; CEK59_14765 [AZZ16217.1]; CEK59_15670 [AZZ13011.1]; CEK59_18480 [AZZ13531.1]; CEK59_16330 [AZZ16230.1]; CEK59_01735 [AZZ10422.1]; CEK59_08950 [AZZ11775.1]; CEK59_22100 [AZZ14192.1]
GT2+GT2 (1): CEK59_15890 [AZZ13055.1]
GT4 (19): CEK59_25465 [AZZ14830.1]; CEK59_14770 [AZZ12848.1]; CEK59_25425 [AZZ14823.1]; CEK59_08935 [AZZ11772.1]; CEK59_03485 [AZZ10756.1]; CEK59_08920 [AZZ11769.1]; CEK59_03825 [AZZ10819.1]; CEK59_25430 [AZZ14824.1]; CEK59_08925 [AZZ11770.1]; CEK59_17585 [AZZ13369.1]; CEK59_23065 [AZZ14379.1]; CEK59_25470 [AZZ14831.1]; CEK59_14760 [AZZ12847.1]; CEK59_04405 [AZZ10920.1]; CEK59_18845 [AZZ13594.1]; CEK59_03830 [AZZ10820.1]; CEK59_23095 [AZZ14385.1]; CEK59_14790 [AZZ16219.1]; CEK59_25435 [AZZ14825.1]
GT5 (1): CEK59_09835 [AZZ11921.1]
GT9 (3): CEK59_17895 [AZZ13420.1]; CEK59_23100 (WaaC) [AZZ14386.1]; CEK59_23105 (WaaF) [AZZ14387.1]
GT19 (1): CEK59_01250 [AZZ10329.1]
GT28 (1): CEK59_19370 (MurG) [AZZ13693.1]
GT30 (1): CEK59_22980 [AZZ14363.1]
GT35 (1): CEK59_09945 [AZZ11942.1]
GT51 (3): CEK59_23285 [AZZ14421.1]; CEK59_21475 (MrcB) [AZZ14075.1]; CEK59_28085 (MtgA) [AZZ15330.1]
GT83 (1): CEK59_01720 [AZZ10419.1]
GT104 (1): CEK59_05485 [AZZ11124.1]
GT119 (2): CEK59_19375 (FtsW) [AZZ13694.1]; CEK59_31380 [AZZ16336.1]
GT121 (1): CEK59_23040 [AZZ14375.1]
GT131 (1): CEK59_07125 [AZZ11429.1]
PL5 (1): CEK59_01770 [AZZ10429.1]
PL7 (2): CEK59_15455 [AZZ12972.1]; CEK59_12250 [AZZ16199.1]
CE4 (1): CEK59_14100 [AZZ12721.1]
CE9 (1): CEK59_00670 (NagA) [AZZ10217.1]
CE11 (1): CEK59_19340 [AZZ13687.1]
AA10+CBM73 (1): CEK59_17535 [AZZ13360.1]
CBM48+GH13 (3): CEK59_09840 (TreZ) [AZZ11922.1]; CEK59_09860 (GlgX) [AZZ11926.1]; CEK59_09895 [AZZ11932.1]
CBM50 (5): CEK59_22765 [AZZ14321.1]; CEK59_26170 [AZZ14963.1]; CEK59_22635 [AZZ14297.1]; CEK59_01350 [AZZ10348.1]; CEK59_23995 [AZZ14555.1]
CBMnc+CBM22 (1): CEK59_05885 [AZZ11198.1]